# Amino acid metabolism > degradation > branched-chain amino acid > branched-chain alpha-keto acid dehydrogenase complex > E1 2-oxoisovalerate dehydrogenase subcomplex > subunit alpha

Organism: Vaccinium macrocarpon
Source: MapMan bin assignment (PLAZA 5.0)

Genes assigned to this bin (1):
- vmacro18672

Identifier: 4.2.7.2.1.1
Parent bin: Amino acid metabolism > degradation > branched-chain amino acid > branched-chain alpha-keto acid dehydrogenase complex > E1 2-oxoisovalerate dehydrogenase subcomplex
